Organism: Solanum tuberosum
Source: MapMan bin assignment (Mercator4 v7, UniTato)

Genes assigned to this bin (1):
- Soltu.DM.12G001710

MapMan bin: Protein modification > acetylation > NatA N-terminal acetylase complex > regulatory component *(HYPK)
Identifier: 18.2.1.3
Parent bin: Protein modification > acetylation > NatA N-terminal acetylase complex
